Organism: Massilia cavernae. Proteins placed by automatic annotation (unreviewed entries).

Sub-pathway: L-tryptophan from chorismate
Step 1 of 5: anthranilate synthase (EC 4.1.3.27). Genes: trpE (D3872_00200, A0A418Y8Q1)
  chorismate + L-glutamine = anthranilate + pyruvate + L-glutamate + H(+) [RHEA:21732]
Step 2 of 5: anthranilate phosphoribosyltransferase (EC 2.4.2.18). Genes: trpD (D3872_00190, A0A418Y8Q5)
  N-(5-phospho-beta-D-ribosyl)anthranilate + diphosphate = 5-phospho-alpha-D-ribose 1-diphosphate + anthranilate [RHEA:11768]
Step 3 of 5: phosphoribosylanthranilate isomerase (EC 5.3.1.24). Genes: trpF (D3872_10030, A0A418XXV2)
  N-(5-phospho-beta-D-ribosyl)anthranilate = 1-(2-carboxyphenylamino)-1-deoxy-D-ribulose 5-phosphate [RHEA:21540]
Step 4 of 5: indole-3-glycerol-phosphate synthase (EC 4.1.1.48). Genes: trpC (D3872_00180, A0A418Y8P1)
  1-(2-carboxyphenylamino)-1-deoxy-D-ribulose 5-phosphate + H(+) = (1S,2R)-1-C-(indol-3-yl)glycerol 3-phosphate + CO2 + H2O [RHEA:23476]
Step 5 of 5: tryptophan synthase (EC 4.2.1.20). Genes: trpB (D3872_10035, A0A418XXV5), trpA (D3872_10040, A0A418XXW0)
  (1S,2R)-1-C-(indol-3-yl)glycerol 3-phosphate + L-serine = D-glyceraldehyde 3-phosphate + L-tryptophan + H2O [RHEA:10532]

Pathway: L-tryptophan biosynthesis (amino-acid biosynthesis) in Massilia cavernae.
